Citrate cycle (TCA cycle) - Geobacter benzoatilyticus
KEGG pathway gbz00020
Organism: Geobacter benzoatilyticus (Prokaryotes > Bacteria > Thermodesulfobacteriota > Geobacter)
Genes are placed on KEGG's reference pathway by orthology. The organism may not use every step.
Class: Metabolism > Carbohydrate metabolism

The citrate cycle (TCA cycle, Krebs cycle) is an important aerobic pathway for the final steps of the oxidation of carbohydrates and fatty acids. The cycle starts with acetyl-CoA, the activated form of acetate, derived from glycolysis and pyruvate oxidation for carbohydrates and from beta oxidation of fatty acids. The two-carbon acetyl group in acetyl-CoA is transferred to the four-carbon compound of oxaloacetate to form the six-carbon compound of citrate. In a series of reactions two carbons in citrate are oxidized to CO2 and the reaction pathway supplies NADH for use in the oxidative phosphorylation and other metabolic processes. The pathway also supplies important precursor metabolites including 2-oxoglutarate. At the end of the cycle the remaining four-carbon part is transformed back to oxaloacetate. According to the genome sequence data, many organisms seem to lack genes for the full cycle, but contain genes for specific segments.

## Citrate cycle (TCA cycle, Krebs cycle) (module M00009, complete in this genome)
Step 1: Acetyl-CoA + Oxaloacetate <=> Citrate. Citrate + CoA <=> Acetyl-CoA + H2O + Oxaloacetate (R00351, EC 2.3.3.1). Catalysed by citrate synthase: JZM60_10045.
Step 2: Citrate <=> Isocitrate. Citrate <=> cis-Aconitate + H2O (R01325, EC 4.2.1.3). Catalysed by aconitate hydratase: JZM60_09660; aconitate hydratase 2 / 2-methylisocitrate dehydratase: acnB (JZM60_13480). Then: Isocitrate <=> cis-Aconitate + H2O (R01900, EC 4.2.1.3). Catalysed by aconitate hydratase: JZM60_09660; aconitate hydratase 2 / 2-methylisocitrate dehydratase: acnB. Alternatively: Citrate <=> Isocitrate (R01324, EC 4.2.1.3). Catalysed by aconitate hydratase: JZM60_09660; aconitate hydratase 2 / 2-methylisocitrate dehydratase: acnB.
Step 3: Isocitrate => 2-Oxoglutarate. Isocitrate + NADP+ <=> Oxalosuccinate + NADPH + H+ (R01899, EC 1.1.1.42). Catalysed by isocitrate dehydrogenase: JZM60_12060, JZM60_14975. Then: Oxalosuccinate <=> 2-Oxoglutarate + CO2 (R00268, EC 1.1.1.42). Catalysed by isocitrate dehydrogenase: JZM60_12060, JZM60_14975. Alternatively: Isocitrate + NADP+ <=> 2-Oxoglutarate + CO2 + NADPH + H+ (R00267, EC 1.1.1.42). Catalysed by isocitrate dehydrogenase: JZM60_12060, JZM60_14975.
Step 4: 2-Oxoglutarate + Enzyme N6-(lipoyl)lysine => [Dihydrolipoyllysine-residue succinyltransferase] S-succinyldihydrolipoyllysine. 2-Oxoglutarate + Thiamin diphosphate <=> 3-Carboxy-1-hydroxypropyl-ThPP + CO2 (R00621, EC 1.2.4.2). Catalysed by 2-oxoglutarate dehydrogenase E1 component: JZM60_09645. Then: 3-Carboxy-1-hydroxypropyl-ThPP + Enzyme N6-(lipoyl)lysine <=> [Dihydrolipoyllysine-residue succinyltransferase] S-succinyldihydrolipoyllysine + Thiamin diphosphate (R03316, EC 1.2.4.2). Catalysed by 2-oxoglutarate dehydrogenase E1 component: JZM60_09645. Alternatively: 2-Oxoglutarate + Enzyme N6-(lipoyl)lysine <=> [Dihydrolipoyllysine-residue succinyltransferase] S-succinyldihydrolipoyllysine + CO2 (R01700, EC 1.2.4.2). Catalysed by 2-oxoglutarate dehydrogenase E1 component: JZM60_09645.
Step 5: [Dihydrolipoyllysine-residue succinyltransferase] S-succinyldihydrolipoyllysine <=> Succinyl-CoA + Enzyme N6-(dihydrolipoyl)lysine. Succinyl-CoA + Enzyme N6-(dihydrolipoyl)lysine <=> CoA + [Dihydrolipoyllysine-residue succinyltransferase] S-succinyldihydrolipoyllysine (R02570, EC 2.3.1.61). Catalysed by 2-oxoglutarate dehydrogenase E2 component (dihydrolipoamide succinyltransferase): odhB (JZM60_09650).
Step 6: Enzyme N6-(dihydrolipoyl)lysine <=> Enzyme N6-(lipoyl)lysine. Enzyme N6-(dihydrolipoyl)lysine + NAD+ <=> Enzyme N6-(lipoyl)lysine + NADH + H+ (R07618, EC 1.8.1.4). Catalysed by dihydrolipoyl dehydrogenase: lpdA (JZM60_09655), lpdA (JZM60_10445).
* Alternative to steps 4-5: 2-Oxoglutarate <=> Succinyl-CoA. 2 Reduced ferredoxin + Succinyl-CoA + CO2 + 2 H+ <=> 2 Oxidized ferredoxin + 2-Oxoglutarate + CoA (R01197, EC 1.2.7.11, 1.2.7.3). Catalysed by 2-oxoglutarate/2-oxoacid ferredoxin oxidoreductase subunit alpha: JZM60_11825, JZM60_12075; 2-oxoglutarate/2-oxoacid ferredoxin oxidoreductase subunit beta: JZM60_11830, JZM60_12080; 2-oxoglutarate ferredoxin oxidoreductase subunit delta: JZM60_11820, JZM60_12070; 2-oxoglutarate ferredoxin oxidoreductase subunit gamma: JZM60_11835, JZM60_12085.
Step 7: Succinyl-CoA <=> Succinate. ATP + Succinate + CoA <=> ADP + Orthophosphate + Succinyl-CoA (R00405, EC 6.2.1.5). Catalysed by succinyl-CoA synthetase alpha subunit: sucD (JZM60_09280); succinyl-CoA synthetase beta subunit: sucC (JZM60_09275).
Step 8: Succinate <=> Fumarate. Quinone + Succinate <=> Hydroquinone + Fumarate (R02164, EC 1.3.5.1). Catalysed by succinate dehydrogenase flavoprotein subunit: JZM60_16085; succinate dehydrogenase iron-sulfur subunit: JZM60_16080; succinate dehydrogenase cytochrome b subunit: JZM60_16090.
Step 9: Fumarate <=> (S)-Malate. (S)-Malate <=> Fumarate + H2O (R01082, EC 4.2.1.2). Catalysed by fumarate hydratase, class I: JZM60_01105.
Step 10: (S)-Malate <=> Oxaloacetate. (S)-Malate + NAD+ <=> Oxaloacetate + NADH + H+ (R00342, EC 1.1.1.37). Catalysed by malate dehydrogenase: mdh (JZM60_12065).

## Pyruvate oxidation, pyruvate => acetyl-CoA (module M00307, complete in this genome)
Step 1: Pyruvate + Thiamin diphosphate => 2-(alpha-Hydroxyethyl)thiamine diphosphate. Pyruvate + Thiamin diphosphate <=> 2-(alpha-Hydroxyethyl)thiamine diphosphate + CO2 (R00014, EC 1.2.4.1). Catalysed by pyruvate dehydrogenase E1 component subunit alpha: pdhA (JZM60_00845), pdhA (JZM60_09675); pyruvate dehydrogenase E1 component subunit beta: JZM60_00850, JZM60_09680.
Step 2: 2-(alpha-Hydroxyethyl)thiamine diphosphate + Enzyme N6-(lipoyl)lysine <=> [Dihydrolipoyllysine-residue acetyltransferase] S-acetyldihydrolipoyllysine + Thiamin diphosphate (R03270, EC 1.2.4.1). Catalysed by pyruvate dehydrogenase E1 component subunit alpha: pdhA; pyruvate dehydrogenase E1 component subunit beta: JZM60_00850, JZM60_09680.
Step 3: [Dihydrolipoyllysine-residue acetyltransferase] S-acetyldihydrolipoyllysine <=> Acetyl-CoA + Enzyme N6-(dihydrolipoyl)lysine. Acetyl-CoA + Enzyme N6-(dihydrolipoyl)lysine <=> CoA + [Dihydrolipoyllysine-residue acetyltransferase] S-acetyldihydrolipoyllysine (R02569, EC 2.3.1.12). Catalysed by pyruvate dehydrogenase E2 component (dihydrolipoyllysine-residue acetyltransferase): JZM60_00855, JZM60_09685.
* Alternative to steps 1-3: Pyruvate => Acetyl-CoA. Pyruvate + CoA + NAD+ <=> Acetyl-CoA + CO2 + NADH + H+ (R00209, EC 1.2.1.104). Catalysed by pyruvate dehydrogenase E1 component subunit alpha: pdhA; pyruvate dehydrogenase E1 component subunit beta: JZM60_00850, JZM60_09680; dihydrolipoyl dehydrogenase: lpdA; pyruvate dehydrogenase E2 component (dihydrolipoyllysine-residue acetyltransferase): JZM60_00855, JZM60_09685. Alternatively: 2 Reduced ferredoxin + Acetyl-CoA + CO2 + 2 H+ <=> 2 Oxidized ferredoxin + Pyruvate + CoA (R01196, EC 1.2.7.1, 1.2.7.11). Catalysed by 2-oxoglutarate/2-oxoacid ferredoxin oxidoreductase subunit alpha: JZM60_11825, JZM60_12075; 2-oxoglutarate/2-oxoacid ferredoxin oxidoreductase subunit beta: JZM60_11830, JZM60_12080; pyruvate-ferredoxin/flavodoxin oxidoreductase: nifJ (JZM60_06255). Alternatively: Pyruvate + CoA + Oxidized flavodoxin <=> Acetyl-CoA + CO2 + Reduced flavodoxin (R10866, EC 1.2.8.1). Catalysed by pyruvate-ferredoxin/flavodoxin oxidoreductase: nifJ.
Step 4: Enzyme N6-(dihydrolipoyl)lysine <=> Enzyme N6-(lipoyl)lysine. Reaction R07618 (lpdA), as in step 6 of module M00009.

## Further reactions
* Oxaloacetate => Phosphoenolpyruvate. ATP + Oxaloacetate <=> ADP + Phosphoenolpyruvate + CO2 (R00341, EC 4.1.1.49). Catalysed by phosphoenolpyruvate carboxykinase (ATP): pckA (JZM60_03745).
* Oxaloacetate => Phosphoenolpyruvate. GTP + Oxaloacetate <=> GDP + Phosphoenolpyruvate + CO2 (R00431, EC 4.1.1.32). Catalysed by phosphoenolpyruvate carboxykinase (GTP): JZM60_01455.
* Oxaloacetate => Phosphoenolpyruvate. ITP + Oxaloacetate <=> IDP + Phosphoenolpyruvate + CO2 (R00726, EC 4.1.1.32). Catalysed by phosphoenolpyruvate carboxykinase (GTP): JZM60_01455.
* Pyruvate => Oxaloacetate. ATP + Pyruvate + HCO3- <=> ADP + Orthophosphate + Oxaloacetate (R00344, EC 6.4.1.1). Catalysed by pyruvate carboxylase: JZM60_10180.

## Compounds on the reference map, across all species
Pyruvate; Acetyl-CoA; 2-Oxoglutarate; Oxaloacetate; Succinate; Thiamin diphosphate; Phosphoenolpyruvate; Succinyl-CoA; Fumarate; (S)-Malate; Citrate; Isocitrate; cis-Aconitate; 2-(alpha-Hydroxyethyl)thiamine diphosphate; Oxalosuccinate; 3-Carboxy-1-hydroxypropyl-ThPP; Enzyme N6-(lipoyl)lysine; Enzyme N6-(dihydrolipoyl)lysine; [Dihydrolipoyllysine-residue succinyltransferase] S-succinyldihydrolipoyllysine; [Dihydrolipoyllysine-residue acetyltransferase] S-acetyldihydrolipoyllysine

## Modules complete in this genome
* Citrate cycle, first carbon oxidation, oxaloacetate => 2-oxoglutarate (M00010)
* Citrate cycle, second carbon oxidation, 2-oxoglutarate => oxaloacetate (M00011)
* Gluconeogenesis, oxaloacetate => fructose-6P (M00003)
* Citrate cycle (TCA cycle, Krebs cycle) (M00009)
* Pyruvate oxidation, pyruvate => acetyl-CoA (M00307)

## Related pathways
* Glycolysis / Gluconeogenesis; Ascorbate and aldarate metabolism; Fatty acid biosynthesis; Fatty acid degradation; Oxidative phosphorylation; Arginine biosynthesis; Alanine, aspartate and glutamate metabolism; Valine, leucine and isoleucine degradation; Tyrosine metabolism; D-Amino acid metabolism; Glyoxylate and dicarboxylate metabolism
